Organism: Pseudoramibacter alactolyticus ATCC 23263. Proteins placed by automatic annotation (unreviewed entries).

Sub-pathway: N(2)-acetyl-L-ornithine from L-glutamate
Step 1 of 4: amino-acid N-acetyltransferase (EC 2.3.1.1); glutamate N-acetyltransferase (EC 2.3.1.35). Genes: argJ (HMP0721_0761, E6MFH8)
  L-glutamate + acetyl-CoA = N-acetyl-L-glutamate + CoA + H(+) [RHEA:24292]
  N(2)-acetyl-L-ornithine + L-glutamate = N-acetyl-L-glutamate + L-ornithine [RHEA:15349]
Step 2 of 4: acetylglutamate kinase (EC 2.7.2.8). Genes: argB (HMP0721_0760, E6MFH7)
  N-acetyl-L-glutamate + ATP = N-acetyl-L-glutamyl 5-phosphate + ADP [RHEA:14629]
Step 3 of 4: N-acetyl-gamma-glutamyl-phosphate reductase (EC 1.2.1.38). Genes: argC (HMP0721_0762, E6MFH9)
  N-acetyl-L-glutamate 5-semialdehyde + phosphate + NADP(+) = N-acetyl-L-glutamyl 5-phosphate + NADPH + H(+) [RHEA:21588]
Step 4 of 4: acetylornithine transaminase (EC 2.6.1.11). Genes: argD (HMP0721_0759, E6MFH6)
  N(2)-acetyl-L-ornithine + 2-oxoglutarate = N-acetyl-L-glutamate 5-semialdehyde + L-glutamate [RHEA:18049]

Sub-pathway: carbamoyl phosphate from bicarbonate
Step 1 of 1: carbamoyl-phosphate synthase (glutamine-hydrolyzing) (EC 6.3.5.5). Genes: carA (HMP0721_2286, E6MJV1)
  hydrogencarbonate + L-glutamine + 2 ATP + H2O = carbamoyl phosphate + L-glutamate + 2 ADP + phosphate + 2 H(+) [RHEA:18633]
  L-glutamine + H2O = L-glutamate + NH4(+) [RHEA:15889]
Step 1 of 1: carbamoyl-phosphate synthase (glutamine-hydrolyzing) (EC 6.3.5.5); carbamoyl-phosphate synthase (ammonia) (EC 6.3.4.16). Genes: carB (HMP0721_2287, E6MJV2)
  hydrogencarbonate + L-glutamine + 2 ATP + H2O = carbamoyl phosphate + L-glutamate + 2 ADP + phosphate + 2 H(+) [RHEA:18633]
  hydrogencarbonate + NH4(+) + 2 ATP = carbamoyl phosphate + 2 ADP + phosphate + 2 H(+) [RHEA:18029]

Sub-pathway: L-arginine from L-ornithine and carbamoyl phosphate
Step 2 of 3: argininosuccinate synthase (EC 6.3.4.5). Genes: argG (HMP0721_0763, E6MFI0)
  L-citrulline + L-aspartate + ATP = 2-(N(omega)-L-arginino)succinate + AMP + diphosphate + H(+) [RHEA:10932]
Step 3 of 3: argininosuccinate lyase (EC 4.3.2.1). Genes: argH (HMP0721_0764, E6MFI1)
  2-(N(omega)-L-arginino)succinate = fumarate + L-arginine [RHEA:24020]

Not placed at a step:
Other members. Genes: argR (HMP0721_1099, E6MGG6)

Pathway: L-arginine biosynthesis (amino-acid biosynthesis) in Pseudoramibacter alactolyticus ATCC 23263.
